Lipid metabolism > fatty acid biosynthesis > plastidial fatty acid synthase (ptFAS) system
Zea mays, MapMan bin assignment (PLAZA 5.0)

Identifier: 5.1.4
Parent bin: Lipid metabolism > fatty acid biosynthesis
Child terms with annotated genes: Lipid metabolism > fatty acid biosynthesis > plastidial fatty acid synthase (ptFAS) system > acyl carrier protein (ptACP) (7); Lipid metabolism > fatty acid biosynthesis > plastidial fatty acid synthase (ptFAS) system > ketoacyl-ACP synthase (ptKAS) activities (8); Lipid metabolism > fatty acid biosynthesis > plastidial fatty acid synthase (ptFAS) system > hydroxyacyl-ACP dehydratase (ptHD) (2); Lipid metabolism > fatty acid biosynthesis > plastidial fatty acid synthase (ptFAS) system > ketoacyl-ACP reductase (KAR) (4); Lipid metabolism > fatty acid biosynthesis > plastidial fatty acid synthase (ptFAS) system > enoyl-ACP reductase (ER) (3); Lipid metabolism > fatty acid biosynthesis > plastidial fatty acid synthase (ptFAS) system > elongation of exogenous fatty acid chains (1); Lipid metabolism > fatty acid biosynthesis > plastidial fatty acid synthase (ptFAS) system > termination of fatty acid chains (7)

Lipid metabolism > fatty acid biosynthesis > plastidial fatty acid synthase (ptFAS) system > acyl carrier protein (ptACP) (7):
LOC100126886, LOC100281026, LOC100280455, LOC100304167, LOC100193006, LOC103157010, LOC100284652

Lipid metabolism > fatty acid biosynthesis > plastidial fatty acid synthase (ptFAS) system > ketoacyl-ACP synthase (ptKAS) activities (8):
- LOC100193451 (uncharacterized LOC100193451)
- LOC100279707 (uncharacterized LOC100279707)
- LOC100279917 (uncharacterized LOC100279917)
- LOC100280304 (3-oxoacyl-[acyl-carrier-protein] synthase II chloroplastic)
- LOC100280714 (uncharacterized LOC100280714)
- LOC100280787 (3-oxoacyl-synthase III)
- LOC100383498 (uncharacterized LOC100383498)
- Zm00001eb086810

Lipid metabolism > fatty acid biosynthesis > plastidial fatty acid synthase (ptFAS) system > hydroxyacyl-ACP dehydratase (ptHD) (2):
- LOC100283232 (beta-hydroxyacyl-ACP dehydratase)
- Zm00001eb170970

Lipid metabolism > fatty acid biosynthesis > plastidial fatty acid synthase (ptFAS) system > ketoacyl-ACP reductase (KAR) (4):
- LOC100273168 (uncharacterized LOC100273168)
- LOC100274506 (uncharacterized LOC100274506)
- LOC100272980 (3-oxoacyl-[acyl-carrier-protein] reductase - Glycerophosphodiester phosphodiesterase pseudogene)
- Zm00001eb086000

Lipid metabolism > fatty acid biosynthesis > plastidial fatty acid synthase (ptFAS) system > enoyl-ACP reductase (ER) (3):
- LOC100192829 (Enoyl-[acyl-carrier-protein] reductase [NADH] chloroplastic)
- LOC100193519 (Enoyl-[acyl-carrier-protein] reductase [NADH] chloroplastic)
- LOC103644954 (enoyl-[acyl-carrier-protein] reductase [NADH] 1, chloroplastic-like)

Lipid metabolism > fatty acid biosynthesis > plastidial fatty acid synthase (ptFAS) system > elongation of exogenous fatty acid chains (1):
LOC103644323

Lipid metabolism > fatty acid biosynthesis > plastidial fatty acid synthase (ptFAS) system > termination of fatty acid chains (7):
- LOC100284999 (myristoyl-acyl carrier protein thioesterase)
- LOC100284340 (uncharacterized LOC100284340)
- LOC103638097 (uncharacterized LOC103638097)
- LOC100283590 (uncharacterized LOC100283590)
- LOC100284647 (uncharacterized LOC100284647)
- LOC100281497 (myristoyl-acyl carrier protein thioesterase)
- LOC100191192 (uncharacterized LOC100191192)
